1,4-dihydroxy-2-naphthoate biosynthesis in Kribbella solani

Class: Quinol/quinone metabolism. Proteins placed by automatic annotation (unreviewed entries).

Sub-pathway: 1,4-dihydroxy-2-naphthoate from chorismate
Step 2 of 7: 2-succinyl-5-enolpyruvyl-6-hydroxy-3-cyclohexene-1-carboxylic-acid synthase (EC 2.2.1.9). Genes: menD (HDA44_006053, A0A841DVQ9)
  isochorismate + 2-oxoglutarate + H(+) = 5-enolpyruvoyl-6-hydroxy-2-succinyl-cyclohex-3-ene-1-carboxylate + CO2 [RHEA:25593]
Step 6 of 7: 1,4-dihydroxy-2-naphthoyl-CoA synthase (EC 4.1.3.36). Genes: menB (HDA44_004905, A0A841DR09)
  2-succinylbenzoyl-CoA + H(+) = 1,4-dihydroxy-2-naphthoyl-CoA + H2O [RHEA:26562]

Not placed at a step:
Other members. Genes: HDA44_000615 (A0A841DDX7), HDA44_003304 (A0A841DMS3), HDA44_000459 (A0A841DNS6)
